Glycolysis / Gluconeogenesis - Rathayibacter iranicus
KEGG pathway ria00010
Organism: Rathayibacter iranicus (Prokaryotes > Bacteria > Actinomycetota > Rathayibacter)
The steps and any description are KEGG's general ones. This genome's genes are matched to them by orthology.
Class: Metabolism > Carbohydrate metabolism

## Glycolysis (Embden-Meyerhof pathway), glucose => pyruvate (module M00001, complete in this genome)
Step 1: alpha-D-Glucose => alpha-D-Glucose 6-phosphate. ATP + alpha-D-Glucose <=> ADP + alpha-D-Glucose 6-phosphate (R01786, EC 2.7.1.2). Catalysed by glucokinase: C7V51_02305. Alternatively: Polyphosphate + alpha-D-Glucose <=> Polyphosphate + alpha-D-Glucose 6-phosphate (R02189, EC 2.7.1.63). Catalysed by polyphosphate glucokinase: C7V51_04685, C7V51_14985.
Step 2: alpha-D-Glucose 6-phosphate <=> D-Fructose 6-phosphate (R13199, EC 5.3.1.9). Catalysed by glucose-6-phosphate isomerase: C7V51_04130.
Step 3: D-Fructose 6-phosphate => D-Fructose 1,6-bisphosphate. ATP + D-Fructose 6-phosphate <=> ADP + D-Fructose 1,6-bisphosphate (R00756, EC 2.7.1.11). Catalysed by ATP-dependent phosphofructokinase / diphosphate-dependent phosphofructokinase: C7V51_10265.
Step 4: D-Fructose 1,6-bisphosphate <=> Glycerone phosphate + D-Glyceraldehyde 3-phosphate (R01068, EC 4.1.2.13). Catalysed by fructose-bisphosphate aldolase, class II: C7V51_07300.
Step 5: Glycerone phosphate <=> D-Glyceraldehyde 3-phosphate. D-Glyceraldehyde 3-phosphate <=> Glycerone phosphate (R01015, EC 5.3.1.1). Catalysed by triosephosphate isomerase (TIM): C7V51_04100.
Step 6: D-Glyceraldehyde 3-phosphate <=> 3-Phospho-D-glyceroyl phosphate. D-Glyceraldehyde 3-phosphate + Orthophosphate + NAD+ <=> 3-Phospho-D-glyceroyl phosphate + NADH + H+ (R01061, EC 1.2.1.12). Catalysed by glyceraldehyde 3-phosphate dehydrogenase (phosphorylating): gap (C7V51_04090).
Step 7: 3-Phospho-D-glyceroyl phosphate <=> 3-Phospho-D-glycerate. ATP + 3-Phospho-D-glycerate <=> ADP + 3-Phospho-D-glyceroyl phosphate (R01512, EC 2.7.2.3). Catalysed by phosphoglycerate kinase: pgk (C7V51_04095).
Step 8: 3-Phospho-D-glycerate <=> 2-Phospho-D-glycerate. 2-Phospho-D-glycerate <=> 3-Phospho-D-glycerate (R01518, EC 5.4.2.11). Catalysed by 2,3-bisphosphoglycerate-dependent phosphoglycerate mutase: C7V51_08635; 2,3-bisphosphoglycerate-dependent phosphoglycerate mutase: C7V51_13190.
Step 9: 2-Phospho-D-glycerate <=> Phosphoenolpyruvate. 2-Phospho-D-glycerate <=> Phosphoenolpyruvate + H2O (R00658, EC 4.2.1.11). Catalysed by enolase 1/2/3: C7V51_00695.
Step 10: Phosphoenolpyruvate => Pyruvate. ATP + Pyruvate <=> ADP + Phosphoenolpyruvate (R00200, EC 2.7.1.40). Catalysed by pyruvate kinase: pyk (C7V51_03870).

## Gluconeogenesis, oxaloacetate => fructose-6P (module M00003, complete in this genome)
Step 1: Oxaloacetate => Phosphoenolpyruvate. GTP + Oxaloacetate <=> GDP + Phosphoenolpyruvate + CO2 (R00431, EC 4.1.1.32). Catalysed by phosphoenolpyruvate carboxykinase (GTP): C7V51_08130. Alternatively: ITP + Oxaloacetate <=> IDP + Phosphoenolpyruvate + CO2 (R00726, EC 4.1.1.32). Catalysed by phosphoenolpyruvate carboxykinase (GTP): C7V51_08130.
Step 2: Phosphoenolpyruvate <=> 2-Phospho-D-glycerate. Reaction R00658 (C7V51_00695), as in step 9 of module M00001.
Step 3: 2-Phospho-D-glycerate <=> 3-Phospho-D-glycerate. Reaction R01518 (C7V51_08635, C7V51_13190), as in step 8 of module M00001.
Step 4: 3-Phospho-D-glycerate <=> 3-Phospho-D-glyceroyl phosphate. Reaction R01512 (pgk), as in step 7 of module M00001.
Step 5: 3-Phospho-D-glyceroyl phosphate <=> D-Glyceraldehyde 3-phosphate. Reaction R01061 (gap), as in step 6 of module M00001.
Step 6: D-Glyceraldehyde 3-phosphate <=> Glycerone phosphate. Reaction R01015 (C7V51_04100), as in step 5 of module M00001.
Step 7: Glycerone phosphate + D-Glyceraldehyde 3-phosphate <=> D-Fructose 1,6-bisphosphate. Reaction R01068 (C7V51_07300), as in step 4 of module M00001.
Step 8: D-Fructose 1,6-bisphosphate => D-Fructose 6-phosphate. D-Fructose 1,6-bisphosphate + H2O <=> D-Fructose 6-phosphate + Orthophosphate (R00762, EC 3.1.3.11). Catalysed by fructose-1,6-bisphosphatase II: glpX (C7V51_07295), glpX (C7V51_15385).

## Pyruvate oxidation, pyruvate => acetyl-CoA (module M00307, complete in this genome)
Step 1: Pyruvate + Thiamin diphosphate => 2-(alpha-Hydroxyethyl)thiamine diphosphate. Pyruvate + Thiamin diphosphate <=> 2-(alpha-Hydroxyethyl)thiamine diphosphate + CO2 (R00014, EC 1.2.4.1). Catalysed by pyruvate dehydrogenase E1 component: aceE (C7V51_05560).
Step 2: 2-(alpha-Hydroxyethyl)thiamine diphosphate + Enzyme N6-(lipoyl)lysine <=> [Dihydrolipoyllysine-residue acetyltransferase] S-acetyldihydrolipoyllysine + Thiamin diphosphate (R03270, EC 1.2.4.1). Catalysed by pyruvate dehydrogenase E1 component: aceE.
Step 3: [Dihydrolipoyllysine-residue acetyltransferase] S-acetyldihydrolipoyllysine <=> Acetyl-CoA + Enzyme N6-(dihydrolipoyl)lysine. Acetyl-CoA + Enzyme N6-(dihydrolipoyl)lysine <=> CoA + [Dihydrolipoyllysine-residue acetyltransferase] S-acetyldihydrolipoyllysine (R02569, EC 2.3.1.12). Catalysed by pyruvate dehydrogenase E2 component (dihydrolipoyllysine-residue acetyltransferase): sucB (C7V51_04635).
  Alternative to steps 1-3: Pyruvate => Acetyl-CoA. Pyruvate + CoA + NAD+ <=> Acetyl-CoA + CO2 + NADH + H+ (R00209, EC 1.2.1.104). Catalysed by pyruvate dehydrogenase E1 component: aceE; dihydrolipoyl dehydrogenase: lpdA (C7V51_04630), lpdA (C7V51_13035); pyruvate dehydrogenase E2 component (dihydrolipoyllysine-residue acetyltransferase): sucB.
Step 4: Enzyme N6-(dihydrolipoyl)lysine <=> Enzyme N6-(lipoyl)lysine. Enzyme N6-(dihydrolipoyl)lysine + NAD+ <=> Enzyme N6-(lipoyl)lysine + NADH + H+ (R07618, EC 1.8.1.4). Catalysed by dihydrolipoyl dehydrogenase: lpdA.

## Further reactions
  alpha-D-Glucose <=> beta-D-Glucose (R01602, EC 5.1.3.3). Catalysed by aldose 1-epimerase: C7V51_08770.
  beta-D-Glucose => beta-D-Glucose 6-phosphate. ATP + beta-D-Glucose <=> ADP + beta-D-Glucose 6-phosphate (R01600, EC 2.7.1.2). Catalysed by glucokinase: C7V51_02305.
  beta-D-Glucose => beta-D-Glucose 6-phosphate. Polyphosphate + beta-D-Glucose <=> Polyphosphate + beta-D-Glucose 6-phosphate (R02187, EC 2.7.1.63). Catalysed by polyphosphate glucokinase: C7V51_04685, C7V51_14985.
  alpha-D-Glucose 6-phosphate <=> beta-D-Glucose 6-phosphate (R02739, EC 5.3.1.9). Catalysed by glucose-6-phosphate isomerase: C7V51_04130.
  alpha-D-Glucose 6-phosphate <=> beta-D-Fructose 6-phosphate (R02740, EC 5.3.1.9). Catalysed by glucose-6-phosphate isomerase: C7V51_04130.
  D-Fructose 6-phosphate <=> D-Fructose 1,6-bisphosphate. Diphosphate + D-Fructose 6-phosphate <=> Orthophosphate + D-Fructose 1,6-bisphosphate (R00764, EC 2.7.1.90). Catalysed by ATP-dependent phosphofructokinase / diphosphate-dependent phosphofructokinase: C7V51_10265.
  Acetate => Acetyl-CoA. ATP + Acetate + CoA <=> AMP + Diphosphate + Acetyl-CoA (R00235, EC 6.2.1.1). Catalysed by acetyl-CoA synthetase: C7V51_11940, acs (C7V51_13010), acs (C7V51_16180).
  Ethanol <=> Acetaldehyde. Ethanol + NADP+ <=> Acetaldehyde + NADPH + H+ (R00746, EC 1.1.1.2). Catalysed by alcohol dehydrogenase (NADP+): C7V51_08790.
  Ethanol <=> Acetaldehyde. Ethanol + NAD+ <=> Acetaldehyde + NADH + H+ (R00754, EC 1.1.1.1). Catalysed by alcohol dehydrogenase, propanol-preferring: C7V51_07500.
  D-Glucose 1-phosphate <=> alpha-D-Glucose 6-phosphate (R00959, EC 5.4.2.2). Catalysed by phosphoglucomutase: C7V51_09710.

## Modules complete in this genome
  Glycolysis, core module involving three-carbon compounds (M00002)
  Gluconeogenesis, oxaloacetate => fructose-6P (M00003)
  Glycolysis (Embden-Meyerhof pathway), glucose => pyruvate (M00001)
  Pyruvate oxidation, pyruvate => acetyl-CoA (M00307)
